Organism: Marine Group I thaumarchaeote SCGC RSA3. Proteins placed by automatic annotation (unreviewed entries).

Member: ribonucleoside-diphosphate reductase (EC 1.17.4.1). Genes: nrdJ (SCCGRSA3_01540, A0A087RVV6)
  a 2'-deoxyribonucleoside 5'-diphosphate + [thioredoxin]-disulfide + H2O = a ribonucleoside 5'-diphosphate + [thioredoxin]-dithiol [RHEA:23252]

Pathway: DNA replication (genetic information processing) in Marine Group I thaumarchaeote SCGC RSA3.
